AGORA2 Lachnospiraceae nov ERR2221097: Valine, leucine, and isoleucine metabolism
Organism: Lachnospiraceae nov ERR2221097
24 reactions and 18 genes.
Reactions are grouped by the subsystem they have in other AGORA2 strains.

- (R)-2,3-Dihydroxy-3-methylpentanoate + Nicotinamide adenine dinucleotide phosphate <-> (R)-3-Hydroxy-3-methyl-2-oxopentanoate + proton + Nicotinamide adenine dinucleotide phosphate - reduced in the cytoplasm. (R)-2,3-Dihydroxy-3-methylpentanoate:NADP+ oxidoreductase (EC 1.1.1.86), encoded by ERR2221097.contigs.RAST.CDS.2609. MetaNetX MNXR83171.
- (S)-2-Aceto-2-hydroxybutanoate <-> (R)-3-Hydroxy-3-methyl-2-oxopentanoate in the cytoplasm. (S)-2-Aceto-2-hydroxybutanoate isomerase (EC 1.1.1.86, 5.4.99.3), encoded by ERR2221097.contigs.RAST.CDS.2609. MetaNetX MNXR76597.
- 2 isobutyryl-CoA(4-) + O2 -> 2 2-Methylprop-2-enoyl-CoA + 2 Water in the cytoplasm. acyl-CoA dehydrogenase (Isobutiryl-CoA) (EC 1.3.8.1), encoded by ERR2221097.contigs.RAST.CDS.47 or ERR2221097.contigs.RAST.CDS.3022. MetaNetX MNXR428.
- (R)-2,3-Dihydroxy-3-methylbutanoate -> 3-methyl-2-oxobutanoate + Water in the cytoplasm. dihydroxy-acid dehydratase (2,3-dihydroxy-3-methylbutanoate) (EC 4.2.1.9), encoded by ERR2221097.contigs.RAST.CDS.2363. MetaNetX MNXR68691.
- 3-Carboxy-3-hydroxy-4-methylpentanoate + Coenzyme A + proton <-> 3-methyl-2-oxobutanoate + Acetyl-CoA + Water in the cytoplasm. 3-methyl-2-oxobutanoate synthase (EC 2.3.3.13, 4.1.3.12), encoded by ERR2221097.contigs.RAST.CDS.403. MetaNetX MNXR3135.
- 2-Oxoglutarate + L-valine <-> 3-methyl-2-oxobutanoate + L-glutamate in the cytoplasm. Valine Transaminase (EC 2.6.1.42, 2.6.1.6), encoded by ERR2221097.contigs.RAST.CDS.978. KEGG R01214; MetaNetX MNXR96230.
- 2-Oxoglutarate + L-isoleucine <-> 3-methyl-2-oxopentanoate + L-glutamate in the cytoplasm. Isoleucine Transaminase (EC 2.6.1.42), encoded by ERR2221097.contigs.RAST.CDS.978. Rhea 24804; KEGG R02199; MetaNetX MNXR96228.
- 3-methyl-2-oxopentanoate + Coenzyme A + Nicotinamide adenine dinucleotide -> 2-methylbutanoyl-CoA(4-) + Carbon dioxide + Nicotinamide adenine dinucleotide - reduced in the cytoplasm. 2-oxoisovalerate dehydrogenase (acylating; 3-methyl-2-oxopentanoate) (EC 1.2.1.25), no gene assigned. MetaNetX MNXR79602.
- 2 2-methylbutanoyl-CoA(4-) + O2 -> 2 2-methylcrotonoyl-CoA(4-) + 2 Water in the cytoplasm. (S)-2-methylbutanoyl-CoA:oxygen 2,3-oxidoreductase (EC 1.3.8.1), encoded by ERR2221097.contigs.RAST.CDS.47 or ERR2221097.contigs.RAST.CDS.3022. MetaNetX MNXR79601.
- 2-Oxoglutarate + L-leucine <-> 4-methyl-2-oxopentanoate + L-glutamate in the cytoplasm. Leucine Transaminase (EC 2.6.1.42, 2.6.1.6, 2.6.1.67), encoded by ERR2221097.contigs.RAST.CDS.978. Rhea 18324; KEGG R01090; MetaNetX MNXR96229.
- 4-methyl-2-oxopentanoate + Coenzyme A + Nicotinamide adenine dinucleotide <-> Carbon dioxide + Isovaleryl-CoA + Nicotinamide adenine dinucleotide - reduced in the cytoplasm. 2-oxoisovalerate dehydrogenase (acylating; 4-methyl-2-oxopentaoate) (EC 1.2.1.25), no gene assigned. MetaNetX MNXR3955.
- (R)-2,3-Dihydroxy-3-methylpentanoate -> 3-methyl-2-oxopentanoate + Water in the cytoplasm. Dihydroxy-acid dehydratase (2,3-dihydroxy-3-methylpentanoate) (EC 4.2.1.9), encoded by ERR2221097.contigs.RAST.CDS.2363. MetaNetX MNXR79704.
- 3-hydroxy-2-methylpropanoate + Nicotinamide adenine dinucleotide -> 2-methyl-3-oxopropanoate + proton + Nicotinamide adenine dinucleotide - reduced in the cytoplasm. 3 hydroxyisobutyrate dehydrogenase (EC 1.1.1.31), encoded by ERR2221097.contigs.RAST.CDS.46. MetaNetX MNXR2960.
- 3-Carboxy-2-hydroxy-4-methylpentanoate + Nicotinamide adenine dinucleotide <-> 3-Carboxy-4-methyl-2-oxopentanoate + proton + Nicotinamide adenine dinucleotide - reduced in the cytoplasm. 3-isopropylmalate dehydrogenase (EC 1.1.1.85), encoded by ERR2221097.contigs.RAST.CDS.2362. MetaNetX MNXR3132.
- 3-Carboxy-2-hydroxy-4-methylpentanoate <-> 2-Isopropylmaleate + Water in the cytoplasm. 3-isopropylmalate dehydratase (EC 4.2.1.33), encoded by ERR2221097.contigs.RAST.CDS.1433 or ERR2221097.contigs.RAST.CDS.1431 or ERR2221097.contigs.RAST.CDS.1430 or ERR2221097.contigs.RAST.CDS.1432 or ((ERR2221097.contigs.RAST.CDS.1433 or ERR2221097.contigs.RAST.CDS.1431) and (ERR2221097.contigs.RAST.CDS.1430 or ERR2221097.contigs.RAST.CDS.1432)). MetaNetX MNXR3134.
- 2-Isopropylmaleate + Water <-> 3-Carboxy-3-hydroxy-4-methylpentanoate in the cytoplasm. 2-isopropylmalate hydratase (EC 4.2.1.33), encoded by ERR2221097.contigs.RAST.CDS.1433 or ERR2221097.contigs.RAST.CDS.1431 or ERR2221097.contigs.RAST.CDS.1430 or ERR2221097.contigs.RAST.CDS.1432 or ((ERR2221097.contigs.RAST.CDS.1432 or ERR2221097.contigs.RAST.CDS.1430) and (ERR2221097.contigs.RAST.CDS.1433 or ERR2221097.contigs.RAST.CDS.1431)). MetaNetX MNXR3133.
- (R)-2,3-Dihydroxy-3-methylbutanoate + Nicotinamide adenine dinucleotide phosphate <-> (S)-2-Acetolactate + proton + Nicotinamide adenine dinucleotide phosphate - reduced in the cytoplasm. ketol-acid reductoisomerase (2,3-dihydroxy-3-methylbutanoate) (EC 1.1.1.86), encoded by ERR2221097.contigs.RAST.CDS.2609. MetaNetX MNXR69294.
- (S)-2-Acetolactate + Thiamine diphosphate <-> Hydroxy ethyl Thiamin diphosphate + Pyruvate in the cytoplasm. 2-Acetolactate pyruvate-lyase (carboxylating) (EC 2.2.1.6), encoded by (ERR2221097.contigs.RAST.CDS.2959 or ERR2221097.contigs.RAST.CDS.2608) and (ERR2221097.contigs.RAST.CDS.2364 or ERR2221097.contigs.RAST.CDS.2958). MetaNetX MNXR70454.
- 2-Oxobutanoate + Hydroxy ethyl Thiamin diphosphate <-> (S)-2-Aceto-2-hydroxybutanoate + Thiamine diphosphate in the cytoplasm. (S)-2-Aceto-2-hydroxybutanoate pyruvate-lyase (carboxylating) (EC 2.2.1.6), encoded by (ERR2221097.contigs.RAST.CDS.2958 or ERR2221097.contigs.RAST.CDS.2364) and (ERR2221097.contigs.RAST.CDS.2608 or ERR2221097.contigs.RAST.CDS.2959). MetaNetX MNXR79679.
- proton + Pyruvate + Thiamine diphosphate -> Carbon dioxide + Hydroxy ethyl Thiamin diphosphate in the cytoplasm. pyruvatethiamin diphosphate acetaldehydetransferase (EC 2.2.1.6), encoded by (ERR2221097.contigs.RAST.CDS.2958 or ERR2221097.contigs.RAST.CDS.2364) and (ERR2221097.contigs.RAST.CDS.2608 or ERR2221097.contigs.RAST.CDS.2959). MetaNetX MNXR73600.
- (S)-2-Acetolactate <-> 2-Oxo-3-hydroxyisovalerate in the cytoplasm. (S)-2-Acetolactate isomerase (EC 5.4.99.3, 1.1.1.86), encoded by ERR2221097.contigs.RAST.CDS.2609. MetaNetX MNXR74397.
- (R)-2,3-Dihydroxy-3-methylbutanoate + Nicotinamide adenine dinucleotide phosphate <-> 2-Oxo-3-hydroxyisovalerate + proton + Nicotinamide adenine dinucleotide phosphate - reduced in the cytoplasm. ketol-acid reductoisomerase (2,3-dihydroxy-3-methylbutanoate) (EC 1.1.1.86), encoded by ERR2221097.contigs.RAST.CDS.2609. MetaNetX MNXR74267.
- 2-methylacetoacetyl-CoA(4-) + Coenzyme A -> Acetyl-CoA + Propanoyl-CoA in the cytoplasm. 2-Methylacetyl-CoA thiolase (EC 2.3.1.16), encoded by ERR2221097.contigs.RAST.CDS.44. MetaNetX MNXR342.
- Coenzyme A + Nicotinamide adenine dinucleotide + Propanal -> proton + Nicotinamide adenine dinucleotide - reduced + Propanoyl-CoA in the cytoplasm. methylmalonate-semialdehyde dehydrogenase (propanol) (EC 1.2.1.27), encoded by ERR2221097.contigs.RAST.CDS.871. MetaNetX MNXR3606.

Genes: ERR2221097.contigs.RAST.CDS.2609, ERR2221097.contigs.RAST.CDS.403, ERR2221097.contigs.RAST.CDS.2958, ERR2221097.contigs.RAST.CDS.2364, ERR2221097.contigs.RAST.CDS.2608, ERR2221097.contigs.RAST.CDS.2959, ERR2221097.contigs.RAST.CDS.47, ERR2221097.contigs.RAST.CDS.3022, ERR2221097.contigs.RAST.CDS.2363, ERR2221097.contigs.RAST.CDS.46, ERR2221097.contigs.RAST.CDS.978, ERR2221097.contigs.RAST.CDS.2362, ERR2221097.contigs.RAST.CDS.1433, ERR2221097.contigs.RAST.CDS.1431, ERR2221097.contigs.RAST.CDS.1430, ERR2221097.contigs.RAST.CDS.1432, ERR2221097.contigs.RAST.CDS.44, ERR2221097.contigs.RAST.CDS.871